Vesicle trafficking > ER export trafficking > Coat protein II (COPII) coatomer machinery > coat protein complex
Sorghum bicolor, MapMan bin assignment (PLAZA 5.0)

Identifier: 22.1.1.1
Parent bin: Vesicle trafficking > ER export trafficking > Coat protein II (COPII) coatomer machinery
Child terms with annotated genes: Vesicle trafficking > ER export trafficking > Coat protein II (COPII) coatomer machinery > coat protein complex > scaffolding component Sec13 (3); Vesicle trafficking > ER export trafficking > Coat protein II (COPII) coatomer machinery > coat protein complex > scaffolding component Sec31 (1); Vesicle trafficking > ER export trafficking > Coat protein II (COPII) coatomer machinery > coat protein complex > Sec23/24 cargo adaptor subcomplex (7)

Vesicle trafficking > ER export trafficking > Coat protein II (COPII) coatomer machinery > coat protein complex > scaffolding component Sec13 (3):
- LOC110432901 (protein transport protein SEC13 homolog B-like)
- LOC8081004 (protein transport protein SEC13 homolog B)
- LOC8081406 (protein transport protein SEC13 homolog B)

Vesicle trafficking > ER export trafficking > Coat protein II (COPII) coatomer machinery > coat protein complex > scaffolding component Sec31 (1):
- LOC8072241 (protein transport protein SEC31 homolog B)

Vesicle trafficking > ER export trafficking > Coat protein II (COPII) coatomer machinery > coat protein complex > Sec23/24 cargo adaptor subcomplex (7):
LOC8063710 LOC8155678 LOC8075772 LOC8080287 Sobic.K023800 LOC8056897 LOC8085960
